Pathway: Peroxisome - Pantoea stewartii subsp. stewartii
KEGG pathway pstw04146
Organism: Pantoea stewartii subsp. stewartii (Prokaryotes > Bacteria > Enterobacteria > Pantoea)
Projected from a reference pathway through KEGG orthologs, so not all of it need apply to this organism.
Class: Cellular Processes > Transport and catabolism

## Genes
- DSJ_14925: long-chain-fatty-acid--CoA ligase [K01897; EC 6.2.1.3]
- nudC (DSJ_01905): NADH pyrophosphatase [K03426; EC 3.6.1.22]
- DSJ_10830: NADP-dependent isocitrate dehydrogenase [K00031; EC 1.1.1.42]
- DSJ_13220: catalase HPII [K03781; EC 1.11.1.6]
- DSJ_13710: catalase [K03781; EC 1.11.1.6]
- DSJ_13100: superoxide dismutase [K04565; EC 1.15.1.1]
- DSJ_22410: superoxide dismutase [K04564; EC 1.15.1.1]
